One subsystem of EMBL GEMs Serinicoccus profundi MCCC 1A05965, a genome-scale metabolic model of Serinicoccus profundi MCCC 1A05965: 7 reactions and 8 genes.
The model file names no subsystems; reactions are grouped by the subsystem or pathway that their identifiers have in BiGG, VMH, KEGG or MetaCyc, so a group may be only a fragment of its pathway.

1. Isocitrate lyase, EC 4.1.3.1
   Isocitrate => Glyoxylate + Succinate  (cytosol)
   Genes: WP_010147693.1

2. Malate synthase, EC 2.3.3.9
   Acetyl-CoA + Glyoxylate + H2O => CoA + H+ + L-Malate  (cytosol)
   Genes: WP_010147589.1 or WP_081480564.1

3. Malic enzyme (NADP), EC 1.1.1.40
   L-Malate + NADP+ => CO2 + NADPH + Pyruvate  (cytosol)
   Genes: WP_010147754.1

4. Inorganic diphosphatase, EC 3.6.1.1
   H2O + Diphosphate => H+ + 2 Phosphate  (cytosol)
   Genes: WP_010148188.1 or WP_010148221.1

5. Inorganic triphosphatase, EC 3.6.1.25
   H2O + Inorganic triphosphate => H+ + Phosphate + Diphosphate  (cytosol)
   Genes: WP_010148188.1

6. Phosphoenolpyruvate carboxylase, EC 4.1.1.31
   CO2 + H2O + Phosphoenolpyruvate => H+ + Oxaloacetate + Phosphate  (cytosol)
   Genes: WP_010148837.1

7. Phosphoenolpyruvate carboxykinase, EC 4.1.1.49
   ATP + Oxaloacetate => ADP + CO2 + Phosphoenolpyruvate  (cytosol)
   Genes: WP_010149453.1

Genes: WP_010147693.1, WP_010147589.1, WP_081480564.1, WP_010147754.1, WP_010148188.1, WP_010148221.1, WP_010148837.1, WP_010149453.1

Subsystem: Anaplerotic Reactions